Benzoate degradation - Bordetella trematum
KEGG pathway btrm00362
Organism: Bordetella trematum (Prokaryotes > Bacteria > Betaproteobacteria > Bordetella)
The steps and any description are KEGG's general ones. This genome's genes are matched to them by orthology.
Class: Metabolism > Xenobiotics biodegradation and metabolism

Catechol ortho-cleavage, catechol => 3-oxoadipate (module M00568, complete in this genome)
1. Catechol => cis,cis-Muconate. Catechol + Oxygen <=> cis,cis-Muconate (R00817, EC 1.13.11.1). Catalysed by catechol 1,2-dioxygenase: catA2 (SAMEA390648701946).
2. cis,cis-Muconate <=> (S)-5-Oxo-2,5-dihydrofuran-2-acetate (R06989, EC 5.5.1.1). Catalysed by muconate cycloisomerase: catB1 (SAMEA390648701947), catB3_2 (SAMEA390648702879), catB3_1 (SAMEA390648702396).
3. (S)-5-Oxo-2,5-dihydrofuran-2-acetate <=> 2-Oxo-2,3-dihydrofuran-5-acetate (R06990, EC 5.3.3.4). Catalysed by muconolactone D-isomerase: catC2 (SAMEA390648701550).
4. 2-Oxo-2,3-dihydrofuran-5-acetate => 3-Oxoadipate. 2-Oxo-2,3-dihydrofuran-5-acetate + H2O <=> 3-Oxoadipate (R02991, EC 3.1.1.24). Catalysed by 3-oxoadipate enol-lactonase: catD2 (SAMEA390648701548).

Further reactions
* Cyclohexane-1-carboxylate => trans-4-Hydroxycyclohexanecarboxylate. Cyclohexane-1-carboxylate + 2 Reduced ferredoxin + Oxygen + 2 H+ <=> trans-4-Hydroxycyclohexanecarboxylate + 2 Oxidized ferredoxin + H2O (R13327, EC 1.14.15.40). Catalysed by 3-phenylpropionate/trans-cinnamate dioxygenase ferredoxin reductase component: camA (SAMEA390648702391); ferredoxin, 2Fe-2S: fdx_3 (SAMEA390648702803), fdx_2 (SAMEA390648702359), thcC (SAMEA390648702389).
* Catechol => 2-Hydroxymuconate semialdehyde. Catechol + Oxygen <=> 2-Hydroxymuconate semialdehyde (R00816, EC 1.13.11.2). Catalysed by catechol 2,3-dioxygenase: SAMEA390648700181.
* 2-Hydroxymuconate <=> gamma-Oxalocrotonate (R03966, EC 5.3.2.6). Catalysed by 4-oxalocrotonate tautomerase: SAMEA390648701623, xylH (SAMEA390648704185).
* 3-Oxoadipate => 3-Oxoadipyl-CoA. Succinyl-CoA + 3-Oxoadipate <=> Succinate + 3-Oxoadipyl-CoA (R02990, EC 2.8.3.6). Catalysed by 3-oxoadipate CoA-transferase, alpha subunit: pcaI2 (SAMEA390648703270), pcaI4 (SAMEA390648701552); 3-oxoadipate CoA-transferase, beta subunit: pcaJ2 (SAMEA390648703271), catJ (SAMEA390648701551).
* 3-Oxoadipyl-CoA => Succinyl-CoA + Acetyl-CoA. Succinyl-CoA + Acetyl-CoA <=> CoA + 3-Oxoadipyl-CoA (R00829, EC 2.3.1.16, 2.3.1.174). Catalysed by acetyl-CoA acyltransferase: fadA2 (SAMEA390648701312), pcaF_2 (SAMEA390648700041); 3-oxoadipyl-CoA thiolase: paaJ (SAMEA390648703635).
* Parapyruvate => Pyruvate. Parapyruvate <=> 2 Pyruvate (R00008, EC 4.1.3.17). Catalysed by 4-hydroxy-4-methyl-2-oxoglutarate aldolase: proA_1 (SAMEA390648700633), proA_4 (SAMEA390648702205), proA_2 (SAMEA390648700636), proA_3 (SAMEA390648700638).
* 4-Hydroxybenzoyl-CoA => 4-Hydroxybenzoate. 4-Hydroxybenzoyl-CoA + H2O <=> 4-Hydroxybenzoate + CoA (R01301, EC 3.1.2.23). Catalysed by 4-hydroxybenzoyl-CoA thioesterase: SAMEA390648700749.
* 3-Hydroxypimeloyl-CoA => 3-Oxopimeloyl-CoA. 3-Hydroxypimeloyl-CoA + NAD+ <=> 3-Oxopimeloyl-CoA + NADH + H+ (R05305, EC 1.1.1.35). Catalysed by 3-hydroxyacyl-CoA dehydrogenase / enoyl-CoA hydratase / 3-hydroxybutyryl-CoA epimerase: fadB2_1 (SAMEA390648700039); 3-hydroxyacyl-CoA dehydrogenase: fadB (SAMEA390648701760), fadB1_2 (SAMEA390648703267), fadB1_1 (SAMEA390648701705), phbB (SAMEA390648700040).
* 3-Oxopimeloyl-CoA => Glutaryl-CoA. 3-Oxopimeloyl-CoA + CoA <=> Glutaryl-CoA + Acetyl-CoA (R05586, EC 2.3.1.16). Catalysed by acetyl-CoA acyltransferase: fadA2, pcaF_2.
* Glutaryl-CoA => Crotonoyl-CoA. Glutaryl-CoA + Electron-transferring flavoprotein <=> Crotonoyl-CoA + Reduced electron-transferring flavoprotein + CO2 (R02488, EC 1.3.8.6). Catalysed by glutaryl-CoA dehydrogenase: gcdH (SAMEA390648702227).
* Crotonoyl-CoA => (S)-3-Hydroxybutanoyl-CoA. (S)-3-Hydroxybutanoyl-CoA <=> Crotonoyl-CoA + H2O (R03026, EC 4.2.1.17). Catalysed by enoyl-CoA hydratase: echA8_3 (SAMEA390648700939); 3-hydroxyacyl-CoA dehydrogenase / enoyl-CoA hydratase / 3-hydroxybutyryl-CoA epimerase: fadB2_1.
* (S)-3-Hydroxybutanoyl-CoA => Acetoacetyl-CoA. (S)-3-Hydroxybutanoyl-CoA + NADP+ <=> Acetoacetyl-CoA + NADPH + H+ (R01976, EC 1.1.1.157). Catalysed by 3-hydroxybutyryl-CoA dehydrogenase: paaH (SAMEA390648701556), dcaH (SAMEA390648700909).
* Acetoacetyl-CoA => Acetyl-CoA. 2 Acetyl-CoA <=> CoA + Acetoacetyl-CoA (R00238, EC 2.3.1.16, 2.3.1.9). Catalysed by acetyl-CoA C-acetyltransferase: SAMEA390648701919, fadA5_2 (SAMEA390648703268), fadA5_1 (SAMEA390648701706), bktB_1 (SAMEA390648702870), phbA (SAMEA390648700038), thlA (SAMEA390648701151), bktB_2 (SAMEA390648704178); acetyl-CoA acyltransferase: fadA2, pcaF_2.
* (1E)-4-Oxobut-1-ene-1,2,4-tricarboxylate => 4-Carboxy-4-hydroxy-2-oxoadipate. 4-Carboxy-4-hydroxy-2-oxoadipate <=> (1E)-4-Oxobut-1-ene-1,2,4-tricarboxylate + H2O (R04478, EC 4.2.1.83). Catalysed by 4-oxalomesaconate hydratase: SAMEA390648702204.
* 4-Carboxy-4-hydroxy-2-oxoadipate <=> Oxaloacetate + Pyruvate (R00350, EC 4.1.3.17). Catalysed by 4-hydroxy-4-methyl-2-oxoglutarate aldolase: proA_1, proA_4, proA_2, proA_3.
* 3-Sulfocatechol => 2-Hydroxymuconate. 3-Sulfocatechol + Oxygen + H2O <=> 2-Hydroxymuconate + Sulfite (R07795, EC 1.13.11.2). Catalysed by catechol 2,3-dioxygenase: SAMEA390648700181.
* (1R,6S)-1,6-Dihydroxycyclohexa-2,4-diene-1-carboxylate => Catechol. (1R,6S)-1,6-Dihydroxycyclohexa-2,4-diene-1-carboxylate + NAD+ <=> Catechol + NADH + CO2 + H+ (R00813, EC 1.3.1.25). Catalysed by dihydroxycyclohexadiene carboxylate dehydrogenase: benD (SAMEA390648701944).

Compounds on the reference map, across all species
Pyruvate; Acetyl-CoA; Oxaloacetate; Acetaldehyde; Catechol; Succinyl-CoA; Phenol; 4-Hydroxybenzoate; Benzoate; 2,3-Dihydroxybenzoate; 3,4-Dihydroxybenzoate; Acetoacetyl-CoA; Benzoyl-CoA; Glutaryl-CoA; Hydroquinone; 3-Hydroxybenzoate; 2-Hydroxy-2,4-pentadienoate; 2,5-Dihydroxybenzoate; 2-Hydroxymuconate semialdehyde; 3-Oxoadipate; Crotonoyl-CoA; Pimeloyl-CoA; (S)-3-Hydroxybutanoyl-CoA; 3-Carboxy-cis,cis-muconate; 2-Carboxy-2,5-dihydro-5-oxofuran-2-acetate; Benzene; Resorcinol; 2-Maleylacetate; 3-Oxoadipyl-CoA; Glutaconyl-1-CoA; cis,cis-Muconate; 2-Hydroxymuconate; 4-Methoxybenzoate; Benzene-1,2,4-triol; 4-Hydroxybenzoyl-CoA; gamma-Oxalocrotonate; 2-Oxo-2,3-dihydrofuran-5-acetate; 4-Hydroxy-2-oxopentanoate; 2-Pyrone-4,6-dicarboxylate; 3-Hydroxy-cis,cis-muconate; 4-Oxocyclohexanecarboxylate; cis-1,2-Dihydrobenzene-1,2-diol; 4-Carboxy-4-hydroxy-2-oxoadipate; (1E,3E)-4-Hydroxybuta-1,3-diene-1,2,4-tricarboxylate; trans-4-Hydroxycyclohexanecarboxylate; (1E)-4-Oxobut-1-ene-1,2,4-tricarboxylate; 3-Carboxy-2-hydroxymuconate semialdehyde; 4-Carboxy-2-hydroxymuconate semialdehyde; 3-Carboxy-2,5-dihydro-5-oxofuran-2-acetate; 2-Hydroxy-2-hydropyrone-4,6-dicarboxylate; Parapyruvate; 4-Methylene-2-oxoglutarate; (1R,6S)-1,6-Dihydroxycyclohexa-2,4-diene-1-carboxylate; Cyclohexa-1,5-diene-1-carbonyl-CoA; 2-Aminobenzenesulfonate; 3-Sulfocatechol; 3-Hydroxypimeloyl-CoA; 3-Oxopimeloyl-CoA; 6-Carboxyhex-2-enoyl-CoA; 6-Hydroxycyclohex-1-ene-1-carbonyl-CoA; Cyclohexa-2,5-diene-1-carbonyl-CoA; Cyclohexa-1,4-diene-1-carbonyl-CoA; Cyclohex-1-ene-1-carbonyl-CoA; 2-Hydroxycyclohexane-1-carbonyl-CoA; 2-Oxocyclohexane-1-carbonyl-CoA; 6-Oxocyclohex-1-ene-1-carbonyl-CoA; Cyclohexane-1-carboxylate; Cyclohexane-1-carbonyl-CoA; 5-Carboxy-2-pentenoyl-CoA; (S)-5-Oxo-2,5-dihydrofuran-2-acetate; 3,4-Didehydroadipyl-CoA; 3,4-Didehydroadipyl-CoA semialdehyde; 2,3-Epoxy-2,3-dihydrobenzoyl-CoA; 2,6-Dihydroxybenzoate; cis-4-Hydroxycyclohexane-1-carboxylate; 4-Oxocyclohex-2-ene-1-carboxylate; 4-Oxocyclohex-2,5-dienecarboxylate

Modules complete in this genome
* Catechol ortho-cleavage, catechol => 3-oxoadipate (M00568)

Related pathways
* Glycolysis / Gluconeogenesis; Citrate cycle (TCA cycle); Tyrosine metabolism; Phenylalanine metabolism; Chlorocyclohexane and chlorobenzene degradation; Aminobenzoate degradation; Folate biosynthesis
